Alternate Carbon Metabolism in Corynebacterium lubricantis DSM 45231
Subsystem of EMBL GEMs Corynebacterium lubricantis DSM 45231, a genome-scale metabolic model of Corynebacterium lubricantis DSM 45231. It holds 86 reactions and 63 genes.
The model file names no subsystems; reactions are grouped by the subsystem or pathway that their identifiers have in BiGG, VMH, KEGG or MetaCyc, so a group may be only a fragment of its pathway.

reaction | equation | compartment | EC | gene rule | PMID
S-Propane-1,2-diol facilitated transport | (S)-Propane-1,2-diol [extracellular space] ⇌ (S)-Propane-1,2-diol [cytosol] | several | - | - | -
Lacaldehyde reductase (S-propane-1,2-diol forming) | H+ + L-Lactaldehyde + NADH ⇌ (S)-Propane-1,2-diol + NAD+ | cytosol | 1.1.1.77 | WP_018296990.1 | -
3-hydroxycinnamate hydroxylase | 3-hydroxycinnamic acid + H+ + NADH + O2 → 2,3-dihydroxicinnamic acid + H2O + NAD+ | cytosol | 1.14.13.127 | WP_026196184.1 | -
2,3-dihydroxycinnamate 1,2-dioxygenase | 2,3-dihydroxicinnamic acid + O2 → H+ + 2-hydroxy-6-ketononatrienedioate | cytosol | 1.13.11.16 | WP_026196186.1 | -
2-hydroxy-6-ketononotrienedioate hydrolase | H2O + 2-hydroxy-6-ketononatrienedioate → Fumarate + H+ + 2-Oxopent-4-enoate | cytosol | 3.7.1.14 | - | -
2-oxopent-4-enoate hydratase | H2O + 2-Oxopent-4-enoate → 4-Hydroxy-2-oxopentanoate | cytosol | 4.2.1.80 | WP_018296632.1 or WP_018296866.1 | -
4-hydroxy-2-oxopentanoate aldolase | 4-Hydroxy-2-oxopentanoate → Acetaldehyde + Pyruvate | cytosol | 4.1.3.39 | WP_018296630.1 | -
Aldehyde dehydrogenase (acetaldehyde, NAD) | Acetaldehyde + H2O + NAD+ → Acetate + 2 H+ + NADH | cytosol | 1.2.1.5 | WP_018296003.1 or WP_018296244.1 or WP_018296266.1 | -
Aldehyde dehydrogenase (acetaldehyde, NADP) | Acetaldehyde + H2O + NADP+ → Acetate + 2 H+ + NADPH | cytosol | 1.2.1.5 | WP_018296003.1 or WP_018296244.1 | -
Methylisocitrate lyase | Methylisocitrate ⇌ Pyruvate + Succinate | cytosol | 4.1.3.30 | WP_018297652.1 | -
Propanoyl-CoA: succinate CoA-transferase | Propanoyl-CoA + Succinate → Propionate (n-C3:0) + Succinyl-CoA | cytosol | 2.8.3.1 | WP_018297402.1 | -
Acetate-CoA ligase (ADP-forming) | ATP + CoA + Propionate (n-C3:0) → ADP + Phosphate + Propanoyl-CoA | cytosol | 6.2.1.13 | - | -
2-methylcitrate synthase | H2O + Oxaloacetate + Propanoyl-CoA → 2-Methylcitrate + CoA + H+ | cytosol | 2.3.3.5 | - | -
2-methylcitrate dehydratase | 2-Methylcitrate → Cis-2-Methylaconitate + H2O | cytosol | 4.2.1.79 | WP_018297653.1 | -
2-methylisocitrate dehydratase | Cis-2-Methylaconitate + H2O ⇌ Methylisocitrate | cytosol | 4.2.1.99 | - | -
Phosphate acetyltransferase | Phosphate + Propanoyl-CoA → CoA + Propanoyl phosphate | cytosol | 2.3.1.8 | WP_018297263.1 | -
Propionate kinase | ADP + Propanoyl phosphate ⇌ ATP + Propionate (n-C3:0) | cytosol | 2.7.2.15 | - | -
3-(3-hydroxy-phenyl)propionate hydroxylase | 3-(3-hydroxy-phenyl)propionate + H+ + NADH + O2 → 3-(2,3-Dihydroxyphenyl)propanoate + H2O + NAD+ | cytosol | 1.14.13.127 | WP_026196184.1 | -
2,3-dihydroxypheylpropionate 1,2-dioxygenase | 3-(2,3-Dihydroxyphenyl)propanoate + O2 → H+ + 2-Hydroxy-6-oxonona-2,4-diene-1,9-dioate | cytosol | 1.13.11.16 | WP_026196186.1 | -
2-hydroxy-6-ketonona-2,4-dienedioic acid hydrolase | H2O + 2-Hydroxy-6-oxonona-2,4-diene-1,9-dioate → H+ + 2-Oxopent-4-enoate + Succinate | cytosol | 3.7.1.14 | - | -
Arbutin 6-phosphate glucohydrolase | Arbutin 6-phosphate + H2O → D-Glucose 6-phosphate + Hydroquinone | cytosol | 3.2.1.86 | WP_018296984.1 | -
Phosphoglucomutase | D-Glucose 1-phosphate ⇌ D-Glucose 6-phosphate | cytosol | 5.4.2.5 | WP_018295514.1 or WP_018296937.1 | -
Alpha,alpha-trehalose-phosphate synthase (UDP-forming) | D-Glucose 6-phosphate + UDPglucose → H+ + Alpha,alpha'-Trehalose 6-phosphate + UDP | cytosol | 2.4.1.15 | WP_018297363.1 | -
Trehalose-6-phosphate hydrolase | H2O + Alpha,alpha'-Trehalose 6-phosphate → D-Glucose 6-phosphate + D-Glucose | cytosol | 3.2.1.93 | WP_018295770.1 | -
Trehalose-phosphatase | H2O + Alpha,alpha'-Trehalose 6-phosphate → Phosphate + Trehalose | cytosol | 3.1.3.12 | WP_018297361.1 | -
Maltose trehalose isomerase | Trehalose ⇌ Maltose | cytosol | 5.4.99.16 | WP_018296071.1 or WP_018296072.1 | -
Amylomaltase (maltotriose) | Maltose + Maltotriose → D-Glucose + Maltotetraose | cytosol | 2.4.1.25 | WP_018296062.1 | -
Amylomaltase (maltotetraose) | Maltose + Maltotetraose → D-Glucose + Maltopentaose | cytosol | 2.4.1.25 | WP_018296062.1 | -
Amylomaltase (maltopentaose) | Maltose + Maltopentaose → D-Glucose + Maltohexaose | cytosol | 2.4.1.25 | WP_018296062.1 | -
Amylomaltase (maltohexaose) | Maltose + Maltohexaose → D-Glucose + Maltoheptaose | cytosol | 2.4.1.25 | WP_018296062.1 | -
Maltodextrin phosphorylase (maltoheptaose) | Maltoheptaose + Phosphate ⇌ D-Glucose 1-phosphate + Maltohexaose | cytosol | 2.4.1.1 | WP_018297027.1 | -
Maltodextrin phosphorylase (maltopentaose) | Maltopentaose + Phosphate ⇌ D-Glucose 1-phosphate + Maltotetraose | cytosol | 2.4.1.1 | WP_018297027.1 | -
Maltodextrin phosphorylase (maltohexaose) | Maltohexaose + Phosphate ⇌ D-Glucose 1-phosphate + Maltopentaose | cytosol | 2.4.1.1 | WP_018297027.1 | -
Maltodextrin glucosidase (maltotetraose) | H2O + Maltotetraose → D-Glucose + Maltotriose | cytosol | - | WP_018296668.1 | -
Maltodextrin glucosidase (maltotriose) | H2O + Maltotriose → D-Glucose + Maltose | cytosol | 3.2.1.20 | WP_018296668.1 | -
Alcohol dehydrogenase (glycerol) | D-Glyceraldehyde + H+ + NADH ⇌ Glycerol + NAD+ | cytosol | 1.1.1.72 | - | -
Glycerol kinase | ATP + Glycerol → ADP + Glycerol 3-phosphate + H+ | cytosol | 2.7.1.30 | WP_018295928.1 | -
Glycerol-3-phosphatase | Glycerol 3-phosphate + H2O → Glycerol + Phosphate | cytosol | 3.1.3.21 | WP_018297535.1 | -
Aldehyde dehydrogenase (phenylacetaldehyde, NAD) | H2O + NAD+ + Phenylacetaldehyde ⇌ 2 H+ + NADH + Phenylacetic acid | cytosol | 1.2.1.5 | WP_018297199.1 | -
Aldehyde dehydrogenase (propanal, NADP) | H2O + NADP+ + Propanal → 2 H+ + NADPH + Propionate (n-C3:0) | cytosol | - | WP_018296003.1 | -
Aldehyde dehydrogenase (butanal, NAD) | Butanal + H2O + NAD+ → Butyrate (n-C4:0) + 2 H+ + NADH | cytosol | - | WP_018296244.1 or WP_018296266.1 | -
N-acetyl-D-mannosamine kinase | N-Acetyl-D-mannosamine + ATP → N-Acetyl-D-mannosamine 6-phosphate + ADP + H+ | cytosol | 2.7.1.60 | - | -
N-acetylmannosamine 6-phosphate epimerase | N-Acetyl-D-mannosamine 6-phosphate ⇌ N-Acetyl-D-glucosamine 6-phosphate | cytosol | 5.1.3.9 | - | -
N-acetylglucosamine-6-phosphate deacetylase | N-Acetyl-D-glucosamine 6-phosphate + H2O → Acetate + D-Glucosamine 6-phosphate | cytosol | 3.5.1.25 | - | -
Glucosamine-6-phosphate deaminase | D-Glucosamine 6-phosphate + H2O → D-Fructose 6-phosphate + Ammonium | cytosol | 3.5.99.6 | WP_018297353.1 | -
D-fructose 6-phosphate phosphatase | D-Fructose 6-phosphate + H2O → D-Fructose + Phosphate | cytosol | - | WP_018297535.1 | -
Hexokinase (D-fructose:ATP) | ATP + D-Fructose → ADP + D-Fructose 6-phosphate + H+ | cytosol | 2.7.1.4 | WP_083912671.1 | -
Mannose-6-phosphate isomerase | D-Mannose 6-phosphate ⇌ D-Fructose 6-phosphate | cytosol | 5.3.1.8 | WP_018296135.1 | -
6-phospho-beta-glucosidase | H2O + 6pgg c → D-Glucose 6-phosphate + D-Glucose | cytosol | - | WP_018296984.1 | -
Cytidine hydrolase | Cytidine + H2O → Cytosine + D-Ribose | cytosol | 3.2.2.8 | WP_018296526.1 | -
Ribokinase | ATP + D-Ribose → ADP + H+ + Alpha-D-Ribose 5-phosphate | cytosol | 2.7.1.15 | WP_018296086.1 | -
Ribose 5-phosphate phosphatase | H2O + Alpha-D-Ribose 5-phosphate → Phosphate + D-Ribose | cytosol | - | WP_018297535.1 | -
Fructose-1-phosphate kinase | ATP + D-Fructose 1-phosphate → ADP + D-Fructose 1,6-bisphosphate + H+ | cytosol | 2.7.1.56 | WP_083912553.1 or WP_083912663.1 | -
Galactokinase | ATP + D-Galactose ⇌ ADP + Alpha-D-Galactose 1-phosphate + H+ | cytosol | 2.7.1.6 | - | -
Gluconokinase | ATP + D-Gluconate → 6-Phospho-D-gluconate + ADP + H+ | cytosol | 2.7.1.12 | WP_018296816.1 or WP_026196131.1 | -
Glucuronate isomerase (D-glucuronate) | D-Glucuronate ⇌ D-Fructuronate | cytosol | 5.3.1.12 | WP_018296218.1 | -
Mannonate oxidoreductase | D-Mannonate + NAD+ ⇌ D-Fructuronate + H+ + NADH | cytosol | 1.1.1.57 | WP_018296217.1 | -
Glucuronate isomerase (D-galacturonate) | D-Galacturonate ⇌ D-Tagaturonate | cytosol | 5.3.1.12 | WP_018296218.1 | -
Hydroxypyruvate reductase (NADH) | H+ + Hydroxypyruvate + NADH → (R)-Glycerate + NAD+ | cytosol | 1.1.1.81 | WP_018296403.1 or WP_026196159.1 | -
Hydroxypyruvate reductase (NADPH) | H+ + Hydroxypyruvate + NADPH → (R)-Glycerate + NADP+ | cytosol | 1.1.1.81 | WP_018296403.1 or WP_026196159.1 | -
Ketoinositol reductase | Myo-Inositol + NADP+ ⇌ H+ + NADPH + 2-Inosose | cytosol | - | WP_018296605.1 | -
B-galactosidase | H2O + Lactose → D-Galactose + D-Glucose | periplasm | 3.2.1.23 | WP_018297908.1 | -
Lactaldehyde dehydrogenase | H2O + L-Lactaldehyde + NAD+ → 2 H+ + L-Lactate + NADH | cytosol | 1.2.1.22 | WP_018296003.1 or WP_018296244.1 or WP_018296266.1 | -
D-mannonate hydrolyase | D-Mannonate → 2-Dehydro-3-deoxy-D-gluconate + H2O | cytosol | 4.2.1.8 | - | -
2-Oxobutanoate formate lyase | 2-Oxobutanoate + CoA → Formate + Propanoyl-CoA | cytosol | 2.3.1.54 | WP_083912554.1 or (WP_018295477.1 and WP_083912554.1) | -
Ring 1,2-phenylacetyl-CoA epoxidase (NADPH) | H+ + NADPH + O2 + Phenylacetyl-CoA → H2O + NADP+ + Ring 1,2-epoxyphenylacetyl-CoA | cytosol | - | - | -
Ring 1,2-epoxyphenylacetyl-CoA isomerase (oxepin-CoA forming) | Ring 1,2-epoxyphenylacetyl-CoA ⇌ 2-oxepin-2(3H)-ylideneacetyl-CoA | cytosol | - | WP_083912637.1 | -
Oxepin-CoA hydrolase/ 3-oxo-5,6-dehydrosuberyl-CoA semialdehyde dehydrogenase (NADP+) | 2-oxepin-2(3H)-ylideneacetyl-CoA + 2 H2O + NADP+ → 3-oxo-5,6-dehydrosuberyl-CoA + 2 H+ + NADPH | cytosol | - | - | -
3-oxo-5,6-dehydrosuberyl-CoA thiolase | 3-oxo-5,6-dehydrosuberyl-CoA + CoA → 2,3-dehydroadipyl-CoA + Acetyl-CoA | cytosol | 2.3.1.223 | WP_018296235.1 and WP_083912637.1 | -
2,3-dehydroadipyl-CoA hydratase | 2,3-dehydroadipyl-CoA + H2O ⇌ (3S)-3-Hydroxyadipyl-CoA | cytosol | 4.2.1.17 | WP_018296231.1 | -
3-hydroxyadipyl-CoA dehydrogenase (NAD+) | (3S)-3-Hydroxyadipyl-CoA + NAD+ ⇌ H+ + NADH + 3-Oxoadipyl-CoA | cytosol | 1.1.1.35 | WP_018296232.1 | -
Phosphoglycolate phosphatase | 2-Phosphoglycolate + H2O → Glycolate + Phosphate | cytosol | 3.1.3.18 | WP_018295514.1 or WP_018297151.1 | -
Glycolate oxidase | Glycolate + Ubiquinone-8 → Glyoxylate + Ubiquinol-8 | cytosol | - | WP_018298118.1 | -
Glycolate oxidase | Glycolate + Menaquinone 8 → Glyoxylate + Menaquinol 8 | cytosol | - | WP_018298118.1 | -
Glycolate oxidase | 2-Demethylmenaquinone 8 + Glycolate → 2-Demethylmenaquinol 8 + Glyoxylate | cytosol | - | WP_018298118.1 | -
Phosphomannomutase | D-Mannose 1-phosphate ⇌ D-Mannose 6-phosphate | cytosol | 5.4.2.8 | WP_018296133.1 or WP_026196344.1 | -
Mannose 6-phosphate phosphatase | H2O + D-Mannose 6-phosphate → D-Mannose + Phosphate | cytosol | - | WP_018295434.1 or WP_018297535.1 | -
Hexokinase (D-mannose:ATP) | ATP + D-Mannose → ADP + H+ + D-Mannose 6-phosphate | cytosol | 2.7.1.7 | - | -
Phenylpropanoate Dioxygenase | H+ + NADH + O2 + Phenylpropanoate → Cis-3-(3-carboxyethyl)-3,5-cyclohexadiene-1,2-diol + NAD+ | cytosol | 1.14.12.19 | WP_018296618.1 and WP_018296619.1 and WP_018296620.1 and WP_083912614.1 | -
2,3-dihydroxyphenylpropionate dehydrogenase | Cis-3-(3-carboxyethyl)-3,5-cyclohexadiene-1,2-diol + NAD+ → 3-(2,3-Dihydroxyphenyl)propanoate + H+ + NADH | cytosol | 1.3.1.87 | WP_018296621.1 | -
UDPglucose 4-epimerase | UDPglucose ⇌ UDPgalactose | cytosol | 5.1.3.2 | WP_018295680.1 or WP_018296181.1 or WP_018297905.1 | -
Uridine hydrolase | H2O + Uridine → D-Ribose + Uracil | cytosol | 3.2.2.3 | WP_018296526.1 | -
3-methyl-2-oxobutanoate dehydrogenase (ferredoxin) | 3-Methyl-2-oxobutanoate + CoA + Ferredoxin (oxidized form 4:2) ⇌ CO2 + H+ + Isobutyryl-CoA + Ferredoxin (reduced form 4:2) | cytosol | - | - | -
3-methyl-2-oxopentanoate dehydrogenase (ferredoxin) | (S)-3-Methyl-2-oxopentanoate + CoA + Ferredoxin (oxidized form 4:2) ⇌ CO2 + H+ + 2-Methylbutanoyl-CoA + Ferredoxin (reduced form 4:2) | cytosol | - | - | -
Xylose isomerase | D-Xylose ⇌ D-Xylulose | cytosol | 5.3.1.5 | - | -
Xylulokinase | ATP + D-Xylulose → ADP + H+ + D-Xylulose 5-phosphate | cytosol | 2.7.1.17 | WP_018295627.1 or WP_083912574.1 | -

Genes: WP_026196184.1, WP_018296984.1, WP_018297199.1, WP_018296003.1, WP_018296244.1, WP_018296266.1, WP_018296062.1, WP_018296526.1, WP_018296231.1, WP_026196186.1, WP_018296621.1, WP_018297535.1, WP_083912553.1, WP_083912663.1, WP_018297353.1, WP_018298118.1, WP_018295928.1, WP_018296816.1, WP_026196131.1, WP_018296218.1, WP_018296232.1, WP_083912671.1, WP_018296630.1, WP_018296403.1, WP_026196159.1, WP_018296605.1, WP_018297908.1, WP_018296990.1, WP_018296135.1, WP_018296217.1, WP_018297653.1, WP_018297652.1, WP_018296668.1, WP_018297027.1, WP_018295434.1, WP_018296071.1, WP_018296072.1, WP_083912554.1, WP_018295477.1, WP_018296632.1, WP_018296866.1, WP_018296235.1, WP_083912637.1, WP_018295514.1, WP_018297151.1, WP_018296937.1, WP_018296133.1, WP_026196344.1, WP_018297402.1, WP_018296618.1, WP_018296619.1, WP_018296620.1, WP_083912614.1, WP_018297263.1, WP_018296086.1, WP_018295770.1, WP_018297361.1, WP_018297363.1, WP_018295680.1, WP_018296181.1, WP_018297905.1, WP_018295627.1, WP_083912574.1